Ascorbate and aldarate metabolism - Acinetobacter larvae
KEGG pathway ala00053
Organism: Acinetobacter larvae (Prokaryotes > Bacteria > other Gammaproteobacteria > Acinetobacter)
Derived from the reference map by orthology, which does not show that the pathway is active here.
Class: Metabolism > Carbohydrate metabolism

## Reactions
* UDP-glucose => UDP-glucuronate. UDP-glucose + H2O + 2 NAD+ <=> UDP-glucuronate + 2 NADH + 2 H+ (R00286, EC 1.1.1.22). Catalysed by UDPglucose 6-dehydrogenase: BFG52_00595.
* L-Gulonate <=> L-Gulono-1,4-lactone. L-Gulono-1,4-lactone + H2O <=> L-Gulonate (R02933, EC 3.1.1.17). Catalysed by gluconolactonase: BFG52_08580.
